Organism: Solanum lycopersicum
Source: MapMan bin assignment (PLAZA 5.0)

ABC1 family (41):
- ABCB16 (ABC transporter B family member 16)
- MDR1 (ABC transporter B family member 4)
- Solyc05g013890.3
- ABCC1 (ABC transporter C family member 1)
- ABCB1 (ABC transporter B family member 1)
- ABCB21 (ABC transporter B family member 21)
- ABCC16 (ABC transporter C family member 16)
- ABCB13 (ABC transporter B family member 13)
- ABCC9 (ABC transporter C family member 9)
- ABCD1 (ABC transporter D family member 1)
- ABCC2 (ABC transporter C family member 2)
- ABCB9 (ABC transporter B family member 9)
- Solyc05g014390.4
- ABCC3 (ABC transporter C family member 3)
- ABCB2 (ABC transporter B family member 2)
- LOC101254291 (ABC transporter C family member 14)
- Solyc03g122070.3
- ABCB8 (ABC transporter B family member 8)
- Solyc12g098870.3
- Solyc06g072960.1
- ABCB6 (ABC transporter B family member 6)
- Solyc06g036490.3
- ABCB3 (ABC transporter B family member 3)
- ABCB25 (ABC transporter B family member 25)
- ABCC8 (ABC transporter C family member 8)
- ABCB24 (ABC transporter B family member 24)
- Solyc11g067300.2
- Solyc03g026310.4
- Solyc12g017420.2
- ABCC6 (ABC transporter C family member 6)
- ABCC7 (ABC transporter C family member 7)
- ABCB5 (ABC transporter B family member 5)
- Solyc04g010310.4
- ABCB14 (ABC transporter B family member 14)
- Solyc11g067310.3
- Solyc10g024420.3
- LOC101252258 (ABC transporter C family member 12)
- ABCB12 (ABC transporter B family member 12)
- ABCB11 (ABC transporter B family member 11)
- Solyc12g070270.2
- Solyc07g065320.4

ABC2 family (63):
ABCA1, ABCA2, ABCA3, ABCA5, ABCA6, ABCG10, ABCG11, ABCG12, ABCG13, ABCG14, ABCG15, ABCG18, ABCG19, ABCG20, ABCG22, ABCG23, ABCG25, ABCG26, ABCG27, ABCG28, ABCG3, ABCG33, ABCG34, ABCG35, ABCG36,
ABCG37, ABCG39, ABCG4, ABCG40, ABCG41, ABCG42, ABCG43, ABCG44, ABCG45, ABCG46, ABCG47, ABCG48, ABCG49, ABCG5, ABCG50, ABCG52, ABCG53, ABCG54, ABCG6, ABCG60, ABCG62, ABCG67, ABCG7, ABCG8, ABCG9,
LOC101248287, LOC101260938, Solyc01g006720.4, Solyc04g025170.4, Solyc06g070920.3, Solyc06g070960.3, Solyc08g005580.3, Solyc11g067000.3, Solyc11g069820.3, Solyc12g013630.1, Solyc12g013640.2, Solyc12g019620.2, Solyc12g019640.2

MapMan bin: Solute transport > primary active transport > ABC superfamily
Identifier: 24.1.3
Parent bin: Solute transport > primary active transport
Child terms with annotated genes: Solute transport > primary active transport > ABC superfamily > ABC1 family (41); Solute transport > primary active transport > ABC superfamily > ABC2 family (63)
